A KEGG organism pathway
Organism: Candidatus Johnevansia muelleri (Prokaryotes > Bacteria > other Gammaproteobacteria > Johnevansia)
Genes are placed on KEGG's reference pathway by orthology. The organism may not use every step.

[Reactions]
  3-Phospho-D-glyceroyl phosphate => D-Glyceraldehyde 3-phosphate. D-Glyceraldehyde 3-phosphate + Orthophosphate + NAD+ <=> 3-Phospho-D-glyceroyl phosphate + NADH + H+ (R01061, EC 1.2.1.12). Catalysed by glyceraldehyde 3-phosphate dehydrogenase (phosphorylating): gap (CEM_167).
  D-Fructose 6-phosphate + D-Glyceraldehyde 3-phosphate <=> D-Erythrose 4-phosphate + D-Xylulose 5-phosphate (R01067, EC 2.2.1.1). Catalysed by transketolase: tkt (CEM_227).
  D-Erythrose 4-phosphate + D-Fructose 6-phosphate => Sedoheptulose 7-phosphate + D-Glyceraldehyde 3-phosphate. Sedoheptulose 7-phosphate + D-Glyceraldehyde 3-phosphate <=> D-Erythrose 4-phosphate + D-Fructose 6-phosphate (R08575, EC 2.2.1.2). Catalysed by transaldolase: tal (CEM_028).
  Sedoheptulose 7-phosphate + D-Glyceraldehyde 3-phosphate <=> D-Ribose 5-phosphate + D-Xylulose 5-phosphate (R01641, EC 2.2.1.1). Catalysed by transketolase: tkt.
  D-Ribose 5-phosphate <=> D-Ribulose 5-phosphate (R01056, EC 5.3.1.6). Catalysed by ribose 5-phosphate isomerase A: rpiA (CEM_250).
  D-Xylulose 5-phosphate => D-Ribulose 5-phosphate. D-Ribulose 5-phosphate <=> D-Xylulose 5-phosphate (R01529, EC 5.1.3.1). Catalysed by ribulose-phosphate 3-epimerase: rpe (CEM_176).
  Oxaloacetate => Phosphoenolpyruvate. ATP + Oxaloacetate <=> ADP + Phosphoenolpyruvate + CO2 (R00341, EC 4.1.1.49). Catalysed by phosphoenolpyruvate carboxykinase (ATP): pckA (CEM_032).

This pathway is Carbon fixation in photosynthetic organisms - Candidatus Johnevansia muelleri.
KEGG pathway eme00710
Class: Metabolism > Energy metabolism
